Cell cycle organisation > cell cycle control > regulation > key regulator (RBR)
Sequoiadendron giganteum, MapMan bin assignment (PLAZA 5.0)

Identifier: 13.1.2.2
Parent bin: Cell cycle organisation > cell cycle control > regulation

Genes assigned to this bin (3):
- SEGI_35648
- SEGI_33786
- SEGI_04896
